Organism: Citrus clementina
Source: MapMan bin assignment (PLAZA 5.0)

Genes assigned to this bin (3):
- LOC18031220 (somatic embryogenesis receptor kinase 1)
- LOC18049339 (probable LRR receptor-like serine/threonine-protein kinase At4g36180)
- LOC18046930 (somatic embryogenesis receptor kinase 4)

MapMan bin: Protein modification > phosphorylation > TKL protein kinase superfamily > protein kinase (LRR-IV)
Identifier: 18.4.1.4
Parent bin: Protein modification > phosphorylation > TKL protein kinase superfamily
